One subsystem of 2740516.4 (emmamglass/ProbioticsAndWomensHealth), a genome-scale metabolic model of Pseudomonas ceruminis: 5 reactions and 12 genes.
The model file names no subsystems; reactions are grouped by the subsystem or pathway that their identifiers have in BiGG, VMH, KEGG or MetaCyc, so a group may be only a fragment of its pathway.
Identifiers like mvq:MYVA_1393 are KEGG genes, often of other species, which seem to stand in for this genome's matching genes.

- Acrylamide + H2O → NH3 + Acrylate in the cytosol. Acrylamidase (EC 3.5.1.4), encoded by mvq:MYVA_1393 or ppw:PputW619_3079 or ppg:PputGB1_2215 or lagg:B0E33_10030 or ppw:PputW619_2551 or ppw:PputW619_2684 or vei:Veis_0353.
- Acrylate + Acetyl-CoA ⇌ Acetate + Acrylyl-CoA in the cytosol. rxn03799 (EC 2.8.3.12), encoded by ppuh:B479_21510 or ppuh:B479_21515.
- NH3 + PACT → Benzyl cyanide + 2 H2O + H+ in the cytosol. NIT2 (NITRILASE 2) (EC 3.5.5.1), encoded by dar:Daro_3329.
- 3-Vinylcatechol + O2 → 2-Hydroxy-6-oxoocta-2,4,7-trienoate + H+ in the cytosol. rxn03704 (EC 1.13.11.2), encoded by fre:Franean1_3736.
- 2-Hydroxy-6-oxoocta-2,4,7-trienoate + H2O → Oxopent-4-enoate + H+ + Acrylate in the cytosol. 2-Hydroxy-6-oxoocta-2,4,7-trienoate formylhydrolase (EC 3.7.1.9), encoded by bpsl:WS57_12140.

Genes: ppuh:B479_21510, ppuh:B479_21515, mvq:MYVA_1393, ppw:PputW619_3079, ppg:PputGB1_2215, lagg:B0E33_10030, ppw:PputW619_2551, ppw:PputW619_2684, vei:Veis_0353, dar:Daro_3329, fre:Franean1_3736, bpsl:WS57_12140

Subsystem: Styrene degradation